AGORA2 Anaerotignum lactatifermentans DSM 14214: Cell wall biosynthesis
Organism: Anaerotignum lactatifermentans DSM 14214
52 reactions and 20 genes.

- N-Acetyl-beta-D-mannosaminyl-1,4-N-acetyl-D- glucosaminyldiphosphoundecaprenol + 45 CDPglycerol <-> 45 CMP + 45 H+ + Prenol-45n teichoic acid in the cytosol. CDP-glycerol polyglycerophosphate glycerophosphotransferase, no gene assigned.
- 45 D-alanine + 45 ATP + Prenol-45n teichoic acid -> 45 AMP + 45 H2O + 45 Diphosphate + Prenol-45n teichoic acid-alanine substituted in the cytosol. D-alanine-polyphosphoribitol ligase, no gene assigned.
- Peptidoglycan polymer (n-1 subunits) + Prenol-45n teichoic acid-alanine substituted <-> glycerol teichoic acid (n=45), linked, D-ala substituted + Undecaprenyl phosphate in the cytosol. Teichoic acid D-alanine substituted export, no gene assigned.
- UDP-N-acetyl-alpha-D-glucosamine(2-) + Undecaprenyl phosphate -> UMP + Undecaprenyl diphospho N-acetyl-glucosamine in the cytosol. UDP-N-acetylglucosamine:undecaprenylphosphate N-acetylglucosamine -1-phosphate transferase (EC 2.7.8.33), encoded by BUB35_RS00600.
- H2O + 30 UDP-N-acetyl-D-galactosamine(2-) + 30 UDPglucose <-> minor teichoic acid (acetylgalactosamine glucose phosphate, n=30) + 30 UDP + 30 UMP in the cytosol. Minor teichoic acid synthesis (n=30), no gene assigned.
- UDP-N-acetylmuramoyl-L-alanyl-gamma-D-glutamyl-L-lysyl-D-alanyl-D-alanine + Undecaprenyl phosphate -> Undecaprenyl-diphospho-N-acetylmuramoyl-L-alanyl-gamma-D-glutamyl-L-lysyl-D-alanyl-D-alanine + UMP in the cytosol. phospho-N-acetylmuramoyl-pentapeptide-transferase (gamma-glutamate) (EC 2.7.8.13), encoded by BUB35_RS06070.
- Undecaprenyl-diphospho-N-acetylmuramoyl-L-alanyl-gamma-D-glutamyl-L-lysyl-D-alanyl-D-alanine + UDP-N-acetyl-alpha-D-glucosamine(2-) -> H+ + Undecaprenyl-diphospho-N-acetylmuramoyl-(N-acetylglucosamine)-L-alanyl-gamma-D-glutamyl-L-lysyl-D-alanyl-D-alanine + UDP in the cytosol. UDP-N-acetylglucosamine-N-acetylmuramyl-(pentapeptide)pyrophosphoryl-undecaprenol N-acetylglucosamine transferase (EC 2.4.1.227), encoded by BUB35_RS00640.
- ATP + Ammonium + Undecaprenyl-diphospho-N-acetylmuramoyl-(N-acetylglucosamine)-L-alanyl-gamma-D-glutamyl-L-lysyl-D-alanyl-D-alanine -> ADP + H+ + phosphate + Undecaprenyl-diphospho-N-acetylmuramoyl-(N-acetylglucosamine)-L-alanyl-D-isoglutaminyl-L-lysyl-D-alanyl-D-alanine in the cytosol. glutamine synthetase (uaaGgla) (EC 6.3.1.2), encoded by BUB35_RS09275.
- Undecaprenyl phosphate + UDP-N-acetylmuramoyl-L-alanyl-D-glutamyl-meso-2,6-diaminopimeloyl-D-alanyl-D-alanine -> Undecaprenyl-diphospho-N-acetylmuramoyl-L-alanyl-D-glutamyl-meso-2,6-diaminopimeloyl-D-alanyl-D-alanine + UMP in the cytosol. phospho-N-acetylmuramoyl-pentapeptide-transferase (meso-2,6-diaminopimelate) (EC 2.7.8.13), encoded by BUB35_RS06070.
- UDP-N-acetyl-alpha-D-glucosamine(2-) + Undecaprenyl-diphospho-N-acetylmuramoyl-L-alanyl-D-glutamyl-meso-2,6-diaminopimeloyl-D-alanyl-D-alanine -> H+ + Undecaprenyl-diphospho-N-acetylmuramoyl-(N-acetylglucosamine)-L-ala-D-glu-meso-2,6-diaminopimeloyl-D-ala-D-ala + UDP in the cytosol. UDP-N-acetylglucosamine-N-acetylmuramyl-(pentapeptide)pyrophosphoryl-undecaprenol N-acetylglucosamine transferase (EC 2.4.1.227), encoded by BUB35_RS00640.
- ATP + Ammonium + Undecaprenyl-diphospho-N-acetylmuramoyl-(N-acetylglucosamine)-L-ala-D-glu-meso-2,6-diaminopimeloyl-D-ala-D-ala -> ADP + H+ + phosphate + Undecaprenyl-diphospho-N-acetylmuramoyl-(N-acetylglucosamine)-L-alanyl-D-glutaminyl-meso-2,6-diaminopimeloyl-D-alanyl-D-alanine in the cytosol. glutamine synthetase (uaagmda) (EC 6.3.1.2), encoded by BUB35_RS09275.
- Peptidoglycan polymer (n-1 subunits) + H+ + Undecaprenyl-diphospho-N-acetylmuramoyl-(N-acetylglucosamine)-L-ala-D-glu-meso-2,6-diaminopimeloyl-D-ala-D-ala -> Peptidoglycan polymer (n subunits) + CO2 + Undecaprenyl diphosphate in the cytosol. Peptidoglycan subunit synthesis, encoded by BUB35_RS05185 or BUB35_RS11750.
- H2O + Undecaprenyl diphosphate -> H+ + phosphate + Undecaprenyl phosphate in the cytosol. undecaprenyl-diphosphatase (EC 3.6.1.27), encoded by BUB35_RS04560 or BUB35_RS13800.
- Peptidoglycan polymer (n-1 subunits) + Prenol-45n teichoic acid-glucose substituted <-> glycerol teichoic acid (n=45), linked, glucose substituted + Undecaprenyl phosphate in the cytosol. Teichoic acid glucose substituted export, no gene assigned.
- Peptidoglycan polymer (n-1 subunits) + Prenol-45n teichoic acid <-> glycerol teichoic acid (n=45), linked, unsubstituted + Undecaprenyl phosphate in the cytosol. Teichoic acid unsubstituted export, no gene assigned.
- Prenol-45n teichoic acid + 45 UDPglucose <-> 45 H+ + Prenol-45n teichoic acid-glucose substituted + 45 UDP in the cytosol. Polyglycerol-phosphate alpha-glucosyltransferase, no gene assigned.
- Acetyl-CoA + D-Glucosamine 1-phosphate -> N-Acetyl-D-glucosamine 1-phosphate + CoA + H+ in the cytosol. glucosamine-1-phosphate N-acetyltransferase (EC 2.3.1.157), encoded by BUB35_RS11075 and BUB35_RS11075.
- ATP + Ammonium + Undecaprenyl-diphospho-N-acetylmuramoyl-(N-acetylglucosamine)-L-alanyl-D-glutamyl-L-lysyl-D-alanyl-D-alanine -> ADP + H+ + phosphate + Undecaprenyl-diphospho-N-acetylmuramoyl-(N-acetylglucosamine)-L-alanyl-D-glutaminyl-L-lysyl-D-alanyl-D-alanine in the cytosol. glutamine synthetase (uaaAgld) (EC 6.3.1.2), encoded by BUB35_RS09275.
- Glycerol 3-phosphate + fa6coa,Iso-C16:0 CoA Isohexadecanoyl-CoA <-> 1-hexadecanoyl-sn-glycerol 3-phosphate + CoA in the cytosol. Hexadecanoyl(palmitoyl)-glycerol-3-phosphate O-acyltransferase, encoded by BUB35_RS15765 and BUB35_RS14335.
- 1,2-Diisoheptadecanoyl-sn-glycerol + UDPglucose <-> H+ + Monoglucosyl-1,2 diisoheptadecanoylglycerol + UDP in the cytosol. isoheptadecanoyl-UDP-glucosyltransferase (monoglucosyl), no gene assigned.
- Monoglucosyl-1,2 diisoheptadecanoylglycerol + UDPglucose <-> Diglucosyl-1,2 diisoheptadecanoylglycerol + H+ + UDP in the cytosol. isoheptadecanoyl-UDP-glucosyltransferase (diglucosyl), no gene assigned.
- 24 CDPglycerol + Diglucosyl-1,2 diisoheptadecanoylglycerol <-> 24 CMP + 24 H+ + Isoheptadecanoyllipoteichoic acid (n=24), linked, unsubstituted in the cytosol. isoheptadecanoyl-lipoteichoic acid synthesis (n=24), linked, unsubstituted (EC 2.7.8.12), no gene assigned.
- Isoheptadecanoyllipoteichoic acid (n=24), linked, unsubstituted + 24 UDPglucose <-> 24 H+ + Isoheptadecanoyllipoteichoic acid (n=24), linked, glucose substituted + 24 UDP in the cytosol. Isoheptadecanoyl-lipoteichoic acid synthesis n=24 linked glucose substituted, no gene assigned.
- 24 D-alanine + 24 ATP + Isoheptadecanoyllipoteichoic acid (n=24), linked, unsubstituted -> 24 AMP + 24 H2O + Isoheptadecanoyllipoteichoic acid (n=24), linked, D-alanine substituted + 24 Diphosphate in the cytosol. Isoheptadecanoyl-lipoteichoic acid synthesis n=24 unlinked D-alanine substituted, no gene assigned.
- Isoheptadecanoyllipoteichoic acid (n=24), linked, unsubstituted + 24 UDP-N-acetyl-alpha-D-glucosamine(2-) <-> 24 H+ + Isoheptadecanoyllipoteichoic acid (n=24), linked, N-acetyl-D-glucosamine + 24 UDP in the cytosol. isoheptadecanoyl-lipoteichoic acid synthesis (n=24), linked, N-acetylglucosamine substituted (EC 2.7.8.-), encoded by BUB35_RS00600.
- D-Glucosamine 1-phosphate <-> D-Glucosamine 6-phosphate in the cytosol. phosphoglucosamine mutase (EC 5.4.2.10), encoded by BUB35_RS05780 or BUB35_RS13345.
- Glycerol 3-phosphate + Stearoyl-CoA (n-C18:0CoA) -> 1-octadecanoyl-sn-glycerol 3-phosphate + CoA in the cytosol. Stearoyl-glycerol-3-phosphate O-acyltransferase, encoded by BUB35_RS14335 and BUB35_RS15765.
- 1,2-Diacyl-sn-glycerol (dioctadecanoyl, n-C18:0) + UDPglucose -> H+ + Monoglucosyl-1,2 distearoylglycerol + UDP in the cytosol. Stearoyl-UDP-glucosyltransferase monoglucosyl, no gene assigned.
- Monoglucosyl-1,2 distearoylglycerol + UDPglucose -> Diglucosyl-1,2 distearoylglycerol + H+ + UDP in the cytosol. Stearoyl-UDP-glucosyltransferase diglucosyl, no gene assigned.
- 24 CDPglycerol + Diglucosyl-1,2 distearoylglycerol <-> 24 CMP + 24 H+ + Stearoyllipoteichoic acid (n=24), linked, unsubstituted in the cytosol. stearoyl-lipoteichoic acid synthesis (n=24), linked, unsubstituted (EC 2.7.8.12), no gene assigned.
- Stearoyllipoteichoic acid (n=24), linked, unsubstituted + 24 UDPglucose <-> 24 H+ + Stearoyllipoteichoic acid (n=24), linked, glucose substituted + 24 UDP in the cytosol. Stearoyl-lipoteichoic acsd synthesis n=24 linked glucose substituted, no gene assigned.
- 24 D-alanine + 24 ATP + Stearoyllipoteichoic acid (n=24), linked, unsubstituted -> 24 AMP + 24 H2O + 24 Diphosphate + Stearoyllipoteichoic acid (n=24), linked, D-alanine substituted in the cytosol. Stearoyl-lipoteichoic acid synthesis n=24 unlinked D-alanine substituted, no gene assigned.
- Stearoyllipoteichoic acid (n=24), linked, unsubstituted + 24 UDP-N-acetyl-alpha-D-glucosamine(2-) <-> 24 H+ + Stearoyllipoteichoic acid (n=24), linked, N-acetyl-D-glucosamine + 24 UDP in the cytosol. stearoyl-lipoteichoic acid synthesis (n=24), linked, N-acetylglucosamine substituted (EC 2.7.8.-), encoded by BUB35_RS00600.
- Glycerol 3-phosphate + Tetradecanoyl-CoA (n-C14:0CoA) <-> 1-tetradecanoyl-sn-glycerol 3-phosphate + CoA in the cytosol. Tetradecanoyl-CoA(myristoyl)-glycerol-3-phosphate O-acyltransferase, encoded by BUB35_RS14335 and BUB35_RS15765.
- dTDP-4-dehydro-6-deoxy-alpha-D-glucose(2-) -> dTDP-4-dehydro-6-deoxy-L-mannose(2-) in the cytosol. DTDP-4-Dehydrorhamnose 3, 5-Epimerase (EC 5.1.3.13), encoded by BUB35_RS13000.
- 24 CDPglycerol + Diglucosyl-1,2 dianteisoheptadecanoylglycerol <-> Anteisoheptadecanoyllipoteichoic acid (n=24), linked, unsubstituted + 24 CMP + 24 H+ in the cytosol. anteisoheptadecanoyl-lipoteichoic acid synthesis (n=24), linked, unsubstituted (EC 2.7.8.12), no gene assigned.
- Anteisoheptadecanoyllipoteichoic acid (n=24), linked, unsubstituted + 24 UDPglucose <-> Anteisoheptadecanoyllipoteichoic acid (n=24), linked, glucose substituted + 24 H+ + 24 UDP in the cytosol. Anteisoheptadecanoyl-lipoteichoic acid synthesis n=24 linked glucose substituted, no gene assigned.
- Anteisoheptadecanoyllipoteichoic acid (n=24), linked, unsubstituted + 24 D-alanine + 24 ATP -> Anteisoheptadecanoyllipoteichoic acid (n=24), linked, D-alanine substituted + 24 AMP + 24 H2O + 24 Diphosphate in the cytosol. Anteisoheptadecanoyl-lipoteichoic acid synthesis n=24 unlinked D-alanine substituted, no gene assigned.
- Anteisoheptadecanoyllipoteichoic acid (n=24), linked, unsubstituted + 24 UDP-N-acetyl-alpha-D-glucosamine(2-) <-> Anteisoheptadecanoyllipoteichoic acid (n=24), linked, N-acetyl-D-glucosamine + 24 H+ + 24 UDP in the cytosol. anteisoheptadecanoyl-lipoteichoic acid synthesis (n=24), linked, N-acetylglucosamine substituted (EC 2.7.8.-), encoded by BUB35_RS00600.
- Myristoyllipoteichoic acid (n=24), linked, unsubstituted + 24 UDP-N-acetyl-alpha-D-glucosamine(2-) <-> 24 H+ + Myristoyllipoteichoic acid (n=24), linked, N-acetyl-D-glucosamine + 24 UDP in the cytosol. myristoyl-lipoteichoic acid synthesis (n=24), linked, N-acetylglucosamine substituted (EC 2.7.8.-), encoded by BUB35_RS00600.
- Palmitoyllipoteichoic acid (n=24), linked, unsubstituted + 24 UDP-N-acetyl-alpha-D-glucosamine(2-) <-> 24 H+ + Palmitoyllipoteichoic acid (n=24), linked, N-acetyl-D-glucosamine + 24 UDP in the cytosol. palmitoyl-lipoteichoic acid synthesis (n=24), linked, N-acetylglucosamine substituted (EC 2.7.8.-), encoded by BUB35_RS00600.
- Anteisopentadecanoyllipoteichoic acid (n=24), linked, unsubstituted + 24 UDP-N-acetyl-alpha-D-glucosamine(2-) <-> Anteisopentadecanoyllipoteichoic acid (n=24), linked, N-acetyl-D-glucosamine + 24 H+ + 24 UDP in the cytosol. anteisopentadecanoyl-lipoteichoic acid synthesis (n=24), linked, N-acetylglucosamine substituted (EC 2.7.8.-), encoded by BUB35_RS00600.
- Isotetradecanoyllipoteichoic acid (n=24), linked, unsubstituted + 24 UDP-N-acetyl-alpha-D-glucosamine(2-) <-> 24 H+ + Isotetradecanoyllipoteichoic acid (n=24), linked, N-acetyl-D-glucosamine + 24 UDP in the cytosol. isotetradecanoyl-lipoteichoic acid synthesis (n=24), linked, N-acetylglucosamine substituted (EC 2.7.8.-), encoded by BUB35_RS00600.
- Isopentadecanoyllipoteichoic acid (n=24), linked, unsubstituted + 24 UDP-N-acetyl-alpha-D-glucosamine(2-) <-> 24 H+ + Isopentadecanoyllipoteichoic acid (n=24), linked, N-acetyl-D-glucosamine + 24 UDP in the cytosol. isopentadecanoyl-lipoteichoic acid synthesis (n=24), linked, N-acetylglucosamine substituted (EC 2.7.8.-), encoded by BUB35_RS00600.
- Isohexadecanoyllipoteichoic acid (n=24), linked, unsubstituted + 24 UDP-N-acetyl-alpha-D-glucosamine(2-) <-> 24 H+ + Isohexadecanoyllipoteichoic acid (n=24), linked, N-acetyl-D-glucosamine + 24 UDP in the cytosol. isohexadecanoyl-lipoteichoic acid synthesis (n=24), linked, N-acetylglucosamine substituted (EC 2.7.8.-), encoded by BUB35_RS00600.
- H+ + NADPH + UDP-N-acetyl-3-O-(1-carboxyvinyl)-D-glucosamine -> NADP+ + UDP-N-acetylmuramate in the cytosol. UDP-N-acetylenolpyruvoylglucosamine reductase (EC 1.1.1.158), encoded by BUB35_RS18655.
- L-alanine + ATP + UDP-N-acetylmuramate -> ADP + H+ + phosphate + UDP-N-acetylmuramoyl-L-alanine in the cytosol. UDP-N-acetylmuramoyl-L-alanine synthetase (EC 6.3.2.8), encoded by BUB35_RS11060.
- ATP + D-Glutamate + UDP-N-acetylmuramoyl-L-alanine -> ADP + H+ + phosphate + UDP-N-acetylmuramoyl-L-alanyl-D-glutamate in the cytosol. UDP-N-acetylmuramoyl-L-alanyl-D-glutamate synthetase (EC 6.3.2.9), encoded by BUB35_RS06065.
- meso-2,6-Diaminoheptanedioate + ATP + UDP-N-acetylmuramoyl-L-alanyl-D-glutamate -> ADP + H+ + phosphate + UDP-N-acetylmuramoyl-L-alanyl-D-gamma-glutamyl-meso-2,6-diaminopimelate in the cytosol. UDP-N-acetylmuramoyl-L-alanyl-D-glutamyl-meso-2,6-diaminopimelate synthetase (EC 6.3.2.13), encoded by BUB35_RS06080.
- D-Alanyl-D-alanine + ATP + UDP-N-acetylmuramoyl-L-alanyl-D-gamma-glutamyl-meso-2,6-diaminopimelate -> ADP + H+ + phosphate + UDP-N-acetylmuramoyl-L-alanyl-D-glutamyl-meso-2,6-diaminopimeloyl-D-alanyl-D-alanine in the cytosol. UDP-N-acetylmuramoyl-L-alanyl-D-glutamyl-meso-2,6-diaminopimeloyl-D-alanyl-D-alanine synthetase (EC 6.3.2.15), no gene assigned.
- Farnesyl diphosphate + 8 Isopentenyl diphosphate -> 8 Diphosphate + Undecaprenyl diphosphate in the cytosol. Undecaprenyl diphosphate synthase (EC 2.5.1.31), encoded by BUB35_RS13135.
- 2-Octaprenyl-6-methoxy-1,4-benzoquinone + S-Adenosyl-L-methionine -> 2-Octaprenyl-3-methyl-6-methoxy-1,4-benzoquinone + S-Adenosyl-L-homocysteine + H+ in the cytosol. URFGTT (EC 2.1.1.-), encoded by BUB35_RS09555.

Genes: BUB35_RS00600, BUB35_RS11075, BUB35_RS09275, BUB35_RS15765, BUB35_RS14335, BUB35_RS06070, BUB35_RS05185, BUB35_RS11750, BUB35_RS05780, BUB35_RS13345, BUB35_RS13000, BUB35_RS06080, BUB35_RS00640, BUB35_RS06065, BUB35_RS11060, BUB35_RS18655, BUB35_RS04560, BUB35_RS13800, BUB35_RS13135, BUB35_RS09555